XMP biosynthesis via de novo pathway in Endozoicomonas montiporae

Class: Purine metabolism. Proteins placed by automatic annotation (unreviewed entries).

Sub-pathway: XMP from IMP
Step 1 of 1: IMP dehydrogenase (EC 1.1.1.205). Genes: guaB (GZ77_04245, A0A081NBE3)
  IMP + NAD(+) + H2O = XMP + NADH + H(+) [RHEA:11708]
